Regulon: L484_021848 targets
Species: Morus notabilis
Database: PlantRegMap
Method: promoter scan with the factor's binding motif, no further support

Genes with the motif in their promoter (1478):
L484_021742, L484_010285, L484_015979, L484_003104, L484_014084, L484_026782, L484_001404, L484_013881, L484_027310, L484_010514, L484_026707, L484_011734, L484_019411, L484_025238, L484_026015, L484_025782, L484_017122, L484_020475, L484_001819, L484_016316, L484_020971, L484_018962, L484_003481, L484_018048, L484_012653,
L484_016325, L484_016306, L484_015996, L484_019844, L484_023226, L484_002227, L484_001436, L484_023204, L484_002932, L484_002239, L484_007951, L484_014477, L484_021968, L484_004066, L484_026908, L484_026195, L484_013398, L484_006797, L484_010072, L484_024086, L484_019256, L484_004085, L484_009021, L484_015792, L484_012270,
L484_000888, L484_001569, L484_026787, L484_000335, L484_011172, L484_013139, L484_015515, L484_022081, L484_012282, L484_000117, L484_001394, L484_011270, L484_006850, L484_001466, L484_021627, L484_003625, L484_010835, L484_019831, L484_005050, L484_005395, L484_022324, L484_024166, L484_004119, L484_024573, L484_014269,
L484_010974, L484_022379, L484_009045, L484_009336, L484_021626, L484_023866, L484_000874, L484_005292, L484_027740, L484_016854, L484_027071, L484_014816, L484_004715, L484_007795, L484_018921, L484_020832, L484_027780, L484_009501, L484_003934, L484_002382, L484_011473, L484_022319, L484_009580, L484_007494, L484_001330,
L484_017230, L484_026710, L484_018480, L484_018781, L484_016958, L484_026321, L484_011451, L484_019742, L484_016013, L484_027548, L484_023988, L484_002348, L484_004175, L484_018005, L484_016454, L484_011344, L484_027450, L484_027357, L484_014211, L484_026192, L484_019451, L484_018958, L484_008368, L484_017182, L484_007495,
L484_008592, L484_011012, L484_003796, L484_004488, L484_015780, L484_014880, L484_027421, L484_027741, L484_001820, L484_017105, L484_024842, L484_013262, L484_020698, L484_025942, L484_012081, L484_023082, L484_018266, L484_004136, L484_020480, L484_011530, L484_000246, L484_016165, L484_019091, L484_021429, L484_000347,
L484_007193, L484_022322, L484_017763, L484_002824, L484_009305, L484_020142, L484_011510, L484_003439, L484_003294, L484_020302, L484_022699, L484_026062, L484_004096, L484_005706, L484_000870, L484_005695, L484_018585, L484_024432, L484_025638, L484_001587, L484_010978, L484_006448, L484_027393, L484_013211, L484_015716,
L484_020347, L484_024163, L484_026891, L484_022674, L484_009700, L484_007054, L484_007157, L484_004863, L484_012993, L484_022107, L484_007694, L484_000433, L484_016533, L484_013866, L484_001680, L484_007416, L484_019250, L484_011158, L484_010694, L484_008160, L484_020502, L484_013241, L484_000140, L484_027164, L484_017928,
L484_008091, L484_015854, L484_007221, L484_017947, L484_007644, L484_012419, L484_013608, L484_008819, L484_026609, L484_002815, L484_018766, L484_016512, L484_003773, L484_014569, L484_007812, L484_025133, L484_017815, L484_000990, L484_010891, L484_005239, L484_026736, L484_012318, L484_022763, L484_028072, L484_010551,
L484_015058, L484_010631, L484_019481, L484_018852, L484_006748, L484_019299, L484_026578, L484_019972, L484_017146, L484_011373, L484_015737, L484_017877, L484_008834, L484_013354, L484_008033, L484_004644, L484_026944, L484_016110, L484_010954, L484_026763, L484_020222, L484_013705, L484_000523, L484_026383, L484_015068,
L484_011083, L484_006930, L484_000361, L484_011748, L484_012699, L484_027493, L484_001389, L484_007770, L484_024145, L484_009030, L484_026126, L484_007335, L484_013595, L484_007566, L484_006300, L484_014015, L484_027812, L484_015159, L484_014249, L484_015115, L484_004984, L484_027564, L484_007490, L484_024183, L484_009635,
L484_021330, L484_004269, L484_005875, L484_011265, L484_020886, L484_024548, L484_020945, L484_014602, L484_005560, L484_017156, L484_001995, L484_025034, L484_002145, L484_025730, L484_024020, L484_017204, L484_013421, L484_017078, L484_009731, L484_000705, L484_013831, L484_005256, L484_000965, L484_009178, L484_018925,
L484_012228, L484_027583, L484_002408, L484_017101, L484_023224, L484_011687, L484_010354, L484_010038, L484_020974, L484_000830, L484_000360, L484_015460, L484_007911, L484_016516, L484_017405, L484_021284, L484_015500, L484_004516, L484_016334, L484_007593, L484_019389, L484_026060, L484_020013, L484_011827, L484_023680,
L484_005250, L484_014723, L484_011040, L484_027050, L484_011345, L484_005180, L484_015429, L484_016191, L484_011300, L484_010077, L484_020006, L484_021201, L484_014135, L484_002763, L484_019245, L484_025640, L484_022004, L484_015559, L484_002327, L484_016840, L484_002574, L484_022816, L484_021669, L484_000987, L484_004205,
L484_006559, L484_025852, L484_003617, L484_001467, L484_018656, L484_006963, L484_015621, L484_004683, L484_022453, L484_016517, L484_005476, L484_021708, L484_014538, L484_024439, L484_021127, L484_008108, L484_016425, L484_010760, L484_009393, L484_026626, L484_008287, L484_011640, L484_025189, L484_013650, L484_018472,
L484_021206, L484_003835, L484_021076, L484_004373, L484_026437, L484_021642, L484_025863, L484_025033, E3, L484_001669, L484_022641, L484_004975, L484_020179, L484_004422, L484_000160, L484_011024, L484_000841, L484_014716, L484_007090, L484_004489, L484_024940, L484_000153, L484_009456, L484_019527, L484_024539,
L484_027534, L484_023791, L484_021947, L484_003313, L484_011910, L484_016834, L484_027496, L484_003785, L484_020852, L484_016467, L484_011311, L484_013218, L484_013287, L484_011568, L484_008236, L484_026706, L484_010011, L484_004351, L484_015698, L484_003509, L484_003744, L484_003087, L484_008102, L484_010852, L484_022668,
L484_000021, L484_002108, L484_002396, L484_017244, L484_013177, L484_019185, L484_004910, L484_000598, L484_015929, L484_003912, L484_015725, L484_027165, L484_015611, L484_026038, L484_009170, L484_005876, L484_009407, L484_014574, L484_022746, L484_007206, L484_001487, L484_012862, L484_011506, L484_016093, L484_004409,
L484_000311, L484_020045, L484_012175, L484_025525, L484_011701, L484_008351, L484_005211, L484_019588, L484_010756, L484_025870, L484_016837, L484_004215, L484_004278, L484_004082, L484_000744, L484_005877, L484_025137, L484_010036, L484_015451, L484_025047, L484_016605, L484_022362, L484_009131, L484_020659, L484_001868,
L484_024993, L484_021348, L484_016336, L484_005404, OTU, L484_007649, L484_022757, L484_025811, L484_017517, L484_011769, L484_021338, L484_010579, L484_011735, L484_012933, L484_027106, L484_001393, L484_025019, L484_017289, L484_001307, L484_008095, L484_005437, L484_006711, L484_003626, L484_013232, L484_008230,
L484_001280, L484_026687, L484_003648, L484_010407, L484_022193, L484_013019, L484_019244, L484_009596, L484_013369, L484_010650, L484_000923, L484_001351, L484_022623, L484_026939, L484_020291, L484_017789, L484_003978, L484_008463, L484_025473, L484_019798, L484_022860, L484_010528, L484_009246, L484_018219, L484_004933,
L484_008098, L484_001583, L484_002650, L484_017606, L484_001579, L484_022700, L484_007717, L484_024746, L484_011861, L484_026690, L484_022247, L484_011527, L484_003317, L484_024171, L484_011418, L484_005792, L484_011166, L484_002376, L484_021496, L484_024381, L484_012565, L484_018621, L484_026820, L484_025899, L484_000181,
L484_014444, L484_018398, L484_003723, L484_027798, L484_005539, L484_006356, L484_022864, L484_002184, L484_014650, L484_014286, L484_017874, L484_005215, L484_022919, L484_007128, L484_025869, L484_021966, L484_024492, L484_016604, L484_002531, L484_020532, L484_017080, L484_001076, L484_013431, L484_000199, L484_010860,
L484_023923, L484_023423, L484_005862, L484_016945, L484_012702, L484_028056, L484_015425, L484_026847, L484_004338, L484_002258, L484_011749, L484_020431, L484_005233, L484_012987, L484_015785, L484_026320, L484_011567, L484_024646, L484_021357, L484_018598, L484_008626, L484_022805, L484_007933, L484_010389, L484_015003,
L484_000943, L484_014918, L484_020700, L484_020390, L484_002723, L484_014648, L484_016070, L484_004371, L484_012461, L484_013467, L484_027849, L484_000649, L484_020178, L484_015179, L484_000586, L484_020009, L484_003994, L484_005572, L484_010804, L484_008984, L484_009795, L484_006968, L484_010730, L484_012463, L484_012821,
L484_002694, L484_021084, L484_009469, L484_004344, L484_005245, L484_006862, L484_026943, L484_001806, L484_007192, L484_017787, L484_022144, L484_007504, L484_006967, L484_017841, L484_018433, L484_003031, L484_010063, L484_005046, L484_025370, L484_011565, L484_025938, L484_010616, L484_020869, L484_001646, L484_018110,
L484_003007, L484_005325, L484_020629, L484_003314, L484_018092, L484_024679, L484_006624, L484_019523, L484_017353, L484_012182, L484_023898, L484_018210, L484_012028, L484_019300, L484_014329, L484_027952, L484_026722, L484_013561, L484_010718, L484_004900, L484_003108, L484_001943, L484_005080, L484_014613, L484_010296,
L484_022689, L484_016802, L484_002652, L484_007315, L484_026431, L484_015987, L484_027702, L484_003483, L484_006404, L484_014435, L484_003540, L484_016423, L484_022971, L484_015520, L484_011292, L484_003856, L484_003903, L484_027519, L484_009191, L484_016430, L484_020377, L484_010246, L484_007407, L484_020232, L484_005353,
L484_022984, L484_005651, L484_024914, L484_002683, L484_003604, L484_011782, L484_021173, L484_015794, L484_016463, L484_016381, L484_018575, L484_017767, L484_014792, L484_003035, L484_012274, L484_010618, L484_012747, L484_021052, L484_025973, L484_007341, L484_021124, L484_007564, L484_014898, L484_025088, L484_012195,
L484_017315, L484_005047, L484_012926, L484_021641, L484_003396, L484_006579, L484_010605, L484_010116, L484_003194, L484_004850, L484_018091, L484_007181, L484_019449, L484_000287, L484_009676, L484_009313, L484_021961, L484_026026, L484_024510, L484_023208, L484_005191, L484_026252, L484_003429, L484_007674, L484_023106,
L484_025448, L484_001346, L484_005744, L484_023919, L484_012838, L484_025425, L484_011042, L484_027170, L484_022305, L484_025579, L484_014694, L484_016554, L484_017840, L484_019574, L484_007073, L484_016638, L484_027974, L484_000073, L484_017605, L484_019305, L484_010552, L484_005121, L484_027134, L484_000749, L484_001895,
L484_005540, L484_009509, L484_006234, L484_004755, L484_019526, L484_021465, L484_002324, L484_012202, L484_024217, L484_003853, L484_022398, L484_001401, L484_024150, L484_025658, L484_007529, L484_014292, L484_011842, L484_025306, L484_004445, L484_001994, L484_024800, L484_009182, L484_025477, L484_026712, L484_027213,
L484_020108, G-type, L484_016162, L484_028019, L484_023786, L484_001298, L484_019689, L484_015373, L484_013761, L484_000541, L484_022297, L484_001294, L484_011191, L484_005682, L484_014175, L484_026953, L484_023929, L484_022021, L484_008288, L484_013508, L484_016362, L484_001945, L484_024630, L484_007059, L484_001296,
L484_001752, L484_025304, L484_008025, L484_005478, L484_001899, L484_005255, L484_014596, L484_003167, L484_019827, L484_023753, L484_008550, L484_014396, L484_009413, L484_007015, L484_004956, L484_024832, L484_024484, L484_003073, L484_027479, L484_000092, L484_028027, L484_012329, L484_000514, L484_026802, L484_004927,
L484_009280, L484_027091, L484_012402, L484_006170, L484_020649, L484_002245, L484_001275, L484_010983, L484_017121, L484_008617, L484_004748, L484_014380, L484_016651, L484_024009, L484_012075, L484_003014, L484_016332, L484_000069, L484_027017, L484_017135, L484_002436, L484_006645, L484_011660, L484_015420, L484_016014,
L484_016193, L484_006584, L484_025040, L484_011546, L484_012840, L484_000485, L484_005587, L484_018147, L484_008467, L484_000247, L484_008758, L484_010253, L484_005805, L484_001318, L484_010533, L484_006341, L484_000483, L484_026050, L484_006604, L484_003302, L484_003725, L484_007513, L484_027520, L484_009377, L484_018595,
L484_003040, L484_003417, L484_017347, L484_015868, L484_025771, L484_018446, L484_005898, L484_019992, L484_021428, L484_003852, L484_022621, L484_011266, L484_022972, L484_002008, L484_021632, L484_004086, L484_015748, L484_017842, L484_002589, L484_021243, L484_008668, L484_011933, L484_019649, L484_014145, L484_011003,
L484_009279, L484_023090, L484_008408, L484_026575, L484_004974, L484_013049, L484_021303, L484_022834, L484_024131, L484_019876, L484_010728, L484_006796, L484_007474, L484_017739, L484_001708, L484_014680, L484_025544, L484_015824, L484_026334, L484_015580, L484_007034, L484_007768, L484_011513, L484_023869, L484_014081,
L484_026049, L484_026465, L484_006746, L484_011915, L484_022519, L484_020121, L484_006493, L484_002835, L484_011335, L484_013433, L484_010039, L484_018559, L484_010800, L484_005339, L484_024810, L484_009379, L484_005522, L484_024790, L484_020223, L484_023726, L484_005760, L484_027176, L484_010587, L484_025106, L484_022902,
L484_026671, L484_025650, L484_000635, L484_020672, L484_015555, L484_008720, L484_015011, L484_020305, L484_015256, L484_004159, L484_016614, L484_027112, L484_013840, L484_019946, L484_027221, L484_016952, L484_001444, L484_011504, L484_011575, L484_003001, L484_003413, L484_010172, L484_002664, L484_023206, L484_020811,
L484_000397, L484_018765, L484_020066, L484_002710, L484_011623, L484_006635, L484_022622, L484_008260, L484_021955, L484_020189, L484_017316, L484_023081, L484_012861, L484_018303, L484_014914, L484_021020, L484_015641, L484_023334, L484_012442, L484_022301, L484_004737, L484_015715, L484_009264, L484_006769, L484_018174,
L484_009820, L484_009006, L484_008346, L484_016271, L484_019312, L484_013980, L484_019351, L484_001199, L484_007670, L484_021825, L484_014516, L484_016515, L484_016476, L484_025506, L484_021145, L484_026858, L484_015920, L484_011430, L484_014520, L484_023205, L484_010438, L484_008448, L484_003354, L484_002210, L484_026053,
L484_014344, L484_011731, L484_000076, L484_024563, L484_026850, L484_004368, L484_020278, L484_013915, L484_000166, L484_008191, L484_022295, L484_013760, L484_018468, L484_010673, L484_013586, L484_027125, L484_004588, L484_018567, L484_015700, L484_016393, L484_003988, L484_009914, L484_016905, L484_018886, L484_027965,
L484_013871, L484_000692, L484_010968, L484_019805, L484_025797, L484_000728, L484_026161, L484_002365, L484_016053, L484_014806, L484_002187, L484_003943, L484_026911, L484_020172, L484_017581, L484_019543, L484_002581, L484_027993, L484_027284, L484_006726, L484_018829, L484_004185, L484_006541, L484_005519, L484_014058,
L484_025951, L484_001143, L484_013267, L484_003045, L484_013181, L484_015091, L484_001030, L484_005755, L484_001156, L484_026309, L484_022683, L484_023483, L484_008502, L484_001277, L484_014865, L484_008348, L484_006807, L484_008056, L484_011435, L484_018738, L484_028085, L484_025329, L484_023044, L484_024082, L484_007873,
L484_005666, L484_010712, L484_000459, L484_014519, L484_015144, L484_026325, L484_021871, L484_027301, Flavin-containing, L484_000146, L484_020276, L484_010320, L484_010286, L484_012569, L484_010870, L484_015049, L484_016911, L484_016455, L484_008893, L484_013489, L484_025283, L484_015059, L484_023533, L484_009188, L484_001588,
L484_013435, L484_027168, L484_011005, L484_024772, L484_022697, L484_025030, L484_022502, L484_012159, L484_019861, L484_023250, L484_017062, L484_026941, L484_002793, L484_026409, L484_025585, L484_010990, L484_002386, L484_013863, L484_002415, L484_013466, L484_010479, L484_022693, L484_010518, L484_008315, L484_009193,
L484_009013, L484_013560, L484_020954, L484_019854, L484_017212, L484_000555, L484_012687, L484_027477, L484_013592, L484_003083, L484_017168, L484_024680, L484_003089, L484_016917, L484_008719, L484_023398, L484_016493, L484_025684, L484_027186, L484_027350, L484_000317, L484_004911, L484_002004, L484_026774, L484_025740,
L484_019641, L484_028095, L484_013888, L484_017095, L484_026574, L484_000259, L484_020813, L484_005728, L484_011032, L484_008828, L484_008265, L484_008946, L484_007126, L484_010482, L484_026382, L484_009549, L484_024896, L484_014064, L484_023781, L484_007313, L484_004522, L484_023915, L484_025671, L484_015702, L484_002050,
L484_015919, L484_022897, L484_022701, L484_004355, L484_003435, L484_017810, L484_008710, L484_021068, L484_017481, L484_008651, L484_005982, L484_006183, L484_002878, L484_003305, L484_018277, L484_011170, L484_007215, L484_019705, L484_002251, L484_025150, L484_022029, L484_024257, L484_001740, L484_001453, L484_001811,
L484_014207, L484_020230, L484_025691, L484_016836, L484_012346, L484_009337, L484_000706, L484_009444, L484_020549, L484_019198, L484_023210, L484_017762, L484_009397, L484_013853, L484_009109, L484_018670, L484_008256, L484_000192, L484_021759, L484_023924, L484_014124, L484_021280, L484_011591, L484_023218, L484_008364,
L484_026904, L484_022073, L484_012382, L484_013843, L484_027618, L484_015817, L484_025865, L484_018980, L484_004120, L484_014250, L484_022449, L484_009465, L484_002047, L484_027893, L484_010483, L484_010440, L484_008739, L484_011105, L484_008841, L484_006636, L484_004149, L484_008127, L484_018343, L484_026134, L484_024709,
L484_000294, L484_016002, L484_027388, L484_004221, L484_024143, L484_008753, L484_026887, L484_002642, L484_005832, L484_017464, L484_011035, L484_001545, L484_003103, L484_026365, L484_015978, L484_001593, L484_020422, L484_022619, L484_004367, L484_004672, L484_023018, L484_019865, L484_005611, L484_016028, L484_007874,
L484_022747, L484_019116, L484_023796, L484_011806, L484_005856, L484_002346, L484_006121, L484_024807, L484_004315, L484_012824, L484_001538, L484_006017, L484_027503, L484_015050, L484_024044, L484_020293, L484_016309, L484_016034, L484_002569, L484_005252, L484_025452, L484_022752, L484_005207, L484_000918, L484_022472,
L484_002636, L484_003688, L484_012150, L484_027303, L484_009129, L484_009185, L484_023271, L484_001602, L484_013823, L484_023270, L484_021010, L484_005482, L484_012917, L484_010480, L484_000058, L484_005558, L484_008961, L484_022402, L484_002057, L484_022062, L484_000195, L484_002741, L484_022585, L484_027255, L484_027652,
L484_001744, L484_013349, L484_009395, L484_021851, L484_001685, L484_014458, L484_022536, L484_023149, L484_025794, L484_018547, L484_018796, L484_002338, L484_006018, L484_015267, L484_002312, L484_019407, L484_024271, L484_026274, L484_012502, L484_014076, L484_004411, L484_013718, L484_007217, L484_022691, L484_019900,
L484_006317, L484_005739, L484_013894, L484_015951, L484_024561, L484_016437, L484_002737, L484_019196, L484_026074, L484_003520, L484_012529, L484_009888, L484_004892, L484_010092, L484_027363, L484_022268, L484_013367, L484_009265, L484_006390, L484_025853, L484_003028, L484_019762, L484_000119, L484_005786, L484_012791,
L484_027033, L484_004268, L484_027764, L484_025555, L484_014647, L484_019822, L484_028026, L484_017330, L484_020599, L484_021369, L484_012281, L484_011667, L484_021502, L484_013976, L484_011167, L484_014339, L484_004869, L484_020264, L484_003990, L484_012032, L484_018794, L484_012317, L484_017480, L484_016465, L484_025004,
L484_026978, L484_012450, L484_009742, L484_007197, L484_020512, L484_018694, L484_012067, L484_004547, L484_014377, L484_008317, L484_019489, L484_004800, L484_006827, L484_002363, L484_019125, L484_015066, L484_005134, L484_006446, L484_006406, L484_004923, L484_025685, L484_020993, L484_013666, L484_027855, L484_024905,
L484_005208, L484_007515, L484_010821
